Isopentenyl diphosphate biosynthesis via DXP pathway in Azotobacter vinelandii DJ

Class: Isoprenoid biosynthesis. Proteins placed by automatic annotation (unreviewed entries).

Sub-pathway: isopentenyl diphosphate from 1-deoxy-D-xylulose 5-phosphate
Step 1 of 6: 1-deoxy-D-xylulose-5-phosphate reductoisomerase (EC 1.1.1.267). Genes: dxr (Avin_38930, C1DSU0)
  2-C-methyl-D-erythritol 4-phosphate + NADP(+) = 1-deoxy-D-xylulose 5-phosphate + NADPH + H(+) [RHEA:13717]
Step 2 of 6: 2-C-methyl-D-erythritol 4-phosphate cytidylyltransferase (EC 2.7.7.60). Genes: ispD (Avin_38770, C1DSS4)
  2-C-methyl-D-erythritol 4-phosphate + CTP + H(+) = 4-CDP-2-C-methyl-D-erythritol + diphosphate [RHEA:13429]
Step 3 of 6: 4-(cytidine 5'-diphospho)-2-C-methyl-D-erythritol kinase (EC 2.7.1.148). Genes: ispE (Avin_41510, C1DEV4)
  4-CDP-2-C-methyl-D-erythritol + ATP = 4-CDP-2-C-methyl-D-erythritol 2-phosphate + ADP + H(+) [RHEA:18437]
